FMN biosynthesis in Deinococcus ficus

Class: Cofactor biosynthesis. Proteins placed by automatic annotation (unreviewed entries).

Sub-pathway: FMN from riboflavin (ATP route)
Step 1 of 1: riboflavin kinase (EC 2.7.1.26); FAD synthase (EC 2.7.7.2). Genes: DFI_10720 (A0A221SZU5)
  riboflavin + ATP = FMN + ADP + H(+) [RHEA:14357]
  FMN + ATP + H(+) = FAD + diphosphate [RHEA:17237]
